DTDP-L-rhamnose biosynthesis in Aminobacter aganoensis

Class: Carbohydrate biosynthesis. Proteins placed by automatic annotation (unreviewed entries).

Member: dTDP-4-dehydrorhamnose 3,5-epimerase (EC 5.1.3.13). Genes: GGR00_003318 (A0A7X0KLZ6)
  dTDP-4-dehydro-6-deoxy-alpha-D-glucose = dTDP-4-dehydro-beta-L-rhamnose [RHEA:16969]
Member: dTDP-4-dehydrorhamnose reductase (EC 1.1.1.133). Genes: GGR00_003316 (A0A7X0KLW5)
  dTDP-beta-L-rhamnose + NADP(+) = dTDP-4-dehydro-beta-L-rhamnose + NADPH + H(+) [RHEA:21796]
